# Photosynthesis > photophosphorylation > photosystem II > photosynthetic acclimation > acclimation factor activities > acclimation factor (MPH2)

Organism: Prasinoderma coloniale
Source: MapMan bin assignment (PLAZA 5.0)

Genes assigned to this bin (1):
- PRCOL_00001366

Identifier: 1.1.1.5.5.1
Parent bin: Photosynthesis > photophosphorylation > photosystem II > photosynthetic acclimation > acclimation factor activities
